L-proline degradation into L-glutamate in Marinomonas communis

Class: Amino-acid degradation. Proteins placed by automatic annotation (unreviewed entries).

Sub-pathway: L-glutamate from L-proline
Step 2 of 2: L-glutamate gamma-semialdehyde dehydrogenase (EC 1.2.1.88); proline dehydrogenase (EC 1.5.5.2). Genes: C8D85_1722 (A0A4R6X895)
  L-glutamate 5-semialdehyde + NAD(+) + H2O = L-glutamate + NADH + 2 H(+) [RHEA:30235]
  L-proline + a quinone = (S)-1-pyrroline-5-carboxylate + a quinol + H(+) [RHEA:23784]
